Cell Cycle, Mitotic

Organism: Canis familiaris
Source: Reactome R-CFA-69278; GO: mitotic cell cycle (GO:0000278)

Inferred computationally, by protein orthology, from the curated human pathway; names of forms and residue numbers follow that pathway's proteins.

Part of: Cell Cycle
Sub-pathways:
- Regulation of mitotic cell cycle
- Mitotic G1 phase and G1/S transition
- M Phase
- S Phase
- Mitotic G2-G2/M phases

Genes (sub-pathways included) (452): A0A8I3MHE3, A0A8I3MMK0, A0A8I3MXE7, A0A8I3NGV0, A0A8I3NKE3, A0A8I3NMS6, A0A8I3NUE4, A0A8I3NWA6, A0A8I3NZV6, A0A8I3P1G9, A0A8I3P6M7, A0A8I3PFZ3, A0A8I3PJW0, A0A8I3PSC0, A0A8I3Q3X7, A0A8I3Q4U6, A0A8I3RQM8, A0A8I3S0P8, AAAS, ABL1, ACTR1A, ADRM1, AFMID, AHCTF1, AJUBA, AKAP9, ALMS1, ANAPC1, ANAPC10, ANAPC11, ANAPC15, ANAPC16, ANAPC4, ANAPC5, ANAPC7, ANKLE2, AURKA, AURKB, BANF1, BLZF1, BORA, BUB1, BUB1B, BUB3, CABLES1, CC2D1B, CCNA1, CCNA2, CCNB1, CCNB2, CCND1, CCND2, CCND3, CCNE1, CCNE2, CCP110, CDC14A, CDC16, CDC20, CDC25A, CDC25B, CDC25C, CDC26, CDC27, CDC45, CDC6, CDC7, CDCA5, CDCA8, CDK1, CDK11, CDK2, CDK4, CDK5RAP2, CDK6, CDKN1A, CDKN1B, CDKN1C, CDKN2A, CDKN2C, CDKN2D, CDT1, CENPA, CENPC, CENPE, CENPF, CENPH, CENPI, CENPJ, CENPK, CENPL, CENPM, CENPN, CENPO, CENPP, CENPQ, CENPS, CENPT, CENPU, CEP131, CEP135, CEP152, CEP164, CEP250, CEP290, CEP41, CEP43, CEP57, CEP63, CEP70, CEP72, CEP76, CEP78, CETN2, CHADL, CHMP2A, CHMP2B, CHMP3, CHMP4A, CHMP4B, CHMP4C, CHMP7, CKAP5, CKS1B, CLASP1, CLASP2, CLIP1, CNEP1R1, CNTRL, CSNK1D, CSNK2A1, CSNK2A2, CSNK2B, CTDNEP1, CUL1, DCTN1, DCTN3, DNA2, DSN1, DYNC1H1, DYNC1I1, DYNC1I2, DYNC1LI1, DYNC1LI2, DYNLL1, DYNLL2, DYRK1A, E2F2, E2F3, E2F4, E2F5, EMD, EML4, ENSA, ERCC6L, ESCO1, ESCO2, ESPL1, FBXL7, FBXO5, FBXW11, FEN1, FIRRM, FOXM1, FZR1, GFRA3, GINS1, GINS2, GINS3, GINS4, GMNN, GOLGA2, GORASP1, GORASP2, GTSE1, H2AC16, H2AC4, H2AC6, H2AJ, H2AX, H2AZ2, H2BC10, H2BC15, H2BC2, H2BC21, H2BC26, H2BC27, H2BC3, H3C4, HAUS1, HAUS2, HAUS5, HAUS6, HAUS7, HAUS8, HDAC1, HDAC8, HJURP, HSP90AA1, INCENP, IST1, ITGB3BP, JAK2, KIF18A, KIF20A, KIF23, KIF2B, KIF2C, KNL1, KNTC1, LBR, LCMT1, LIG1, LIN37, LIN52, LIN54, LIN9, LMNA, LMNB1, LOC100686569, LOC100855768, LOC100856176, LOC119866377, LOC119867697, LOC119867725, LOC119876769, LOC119877429, LOC119877704, LOC119877881, LOC119877882, LOC608051, LOC612779, LPIN1, LPIN2, LPIN3, LYN, MAD1L1, MAD2L1, MAPK1, MAPK3, MAPRE1, MASTL, MAU2, MCM2, MCM3, MCM4, MCM5, MCM6, MCM7, MCM8, MCPH1, MIS12, MIS18BP1, MZT1, MZT2B, NCAPD2, NCAPD3, NCAPG, NCAPG2, NCAPH, NCAPH2, NDC1, NDC80, NDE1, NDEL1, NEDD1, NEK2, NEK6, NEK7, NEK9, NINL, NIPBL, NME7, NSL1, NUDC, NUF2, NUMA1, NUP107, NUP133, NUP153, NUP155, NUP160, NUP188, NUP205, NUP210, NUP214, NUP35, NUP37, NUP42, NUP43, NUP50, NUP54, NUP58, NUP62, NUP85, NUP88, NUP93, NUP98, OBI1, ODF2, OFD1, OPTN, ORC1, ORC2, ORC3, ORC4, ORC5, ORC6, PAFAH1B1, PCM1, PCNA, PCNT, PDS5A, PDS5B, PEX26, PHF8, PHLDA1, PKMYT1, PLK1, PLK4, POLA1, POLA2, POLD2, POLD3, POLD4, POLE, POLE2, POLE3, POLE4, POM121C, PPME1, PPP1CC, PPP2CA, PPP2CB, PPP2R1A, PPP2R1B, PPP2R2A, PPP2R3B, PPP2R5A, PPP2R5B, PPP2R5C, PPP2R5D, PPP2R5E, PRIM1, PRIM2, PRKAR2B, PRKCA, PRKCB, PSMA1, PSMA2, PSMA3, PSMA4, PSMA5, PSMA7, PSMB1, PSMB2, PSMB3, PSMB5, PSMB6, PSMB7, PSMC1, PSMC2, PSMC3, PSMC4, PSMC5, PSMC6, PSMD1, PSMD11, PSMD12, PSMD13, PSMD2, PSMD3, PSMD6, PSMD7, PSMD8, PTTG1, PXMP4, RAB1A, RAD21, RAN, RANBP2, RB1, RBL1, RBL2, RBM39, RBX1, RCC1, RCC2, RFC1, RFC2, RFC3, RFC4, RFC5, RPA1, RPA2, RPA3, RPS27A, SDCCAG8, SEC13, SEH1L, SFI1, SGO1, SGO2, SIRT2, SKA1, SKA2, SMC1A, SMC2, SMC4, SPAST, SPC24, SPC25, SPDL1, SRC, SSNA1, STAG1, STAG2, TAOK1, TFDP1, TFDP2, TICRR, TMEM210, TP53, TPR, TPX2, TUBA1C, TUBA4A, TUBAL3, TUBB, TUBB1, TUBB3, TUBB4A, TUBB6, TUBG1, TUBGCP3, TUBGCP4, TUBGCP5, TUBGCP6, UBA52, UBE2C, UBE2E1, UBE2S, VPS4A, VRK1, VRK2, WAPL, WEE1, XPO1, YWHAE, ZW10, ZWILCH, ZWINT